A KEGG organism pathway
Organism: Corynebacterium atrinae (Prokaryotes > Bacteria > Actinomycetota > Corynebacterium)
The steps and any description are KEGG's general ones. This genome's genes are matched to them by orthology.

Reactions:
* Chloroacetic acid => Glycolate. Chloroacetic acid + H2O <=> Glycolate + Hydrochloric acid (R05287, EC 3.8.1.3). Catalysed by haloacetate dehalogenase: fac-dex (CATRI_10200).
* trans-3-Chloro-2-propene-1-ol => trans-3-Chloroallyl aldehyde. trans-3-Chloro-2-propene-1-ol + NAD+ <=> trans-3-Chloroallyl aldehyde + NADH + H+ (R05233, EC 1.1.1.1). Catalysed by alcohol dehydrogenase, propanol-preferring: adh (CATRI_11960).
* cis-3-Chloro-2-propene-1-ol => cis-3-Chloroallyl aldehyde. cis-3-Chloro-2-propene-1-ol + NAD+ <=> cis-3-Chloroallyl aldehyde + NADH + H+ (R05234, EC 1.1.1.1). Catalysed by alcohol dehydrogenase, propanol-preferring: adh.

Name of this pathway: Chloroalkane and chloroalkene degradation - Corynebacterium atrinae
KEGG pathway catr00625
Class: Metabolism > Xenobiotics biodegradation and metabolism
